MapMan bin: Carbohydrate metabolism > nucleotide sugar biosynthesis > UDP-L-arabinose biosynthesis > UDP-D-xylose 4-epimerase
Species: Solanum tuberosum
Database: MapMan bin assignment (PLAZA 5.0)
Identifier: 3.13.7.1
Parent bin: Carbohydrate metabolism > nucleotide sugar biosynthesis > UDP-L-arabinose biosynthesis

Genes assigned to this bin (3):
- LOC102581884 (UDP-arabinose 4-epimerase 1-like)
- PGSC0003DMG400031399
- LOC102603888 (UDP-arabinose 4-epimerase 1-like)
